Pathway: C5-Branched dibasic acid metabolism - Oecophyllibacter saccharovorans
KEGG pathway neh00660
Organism: Oecophyllibacter saccharovorans (Prokaryotes > Bacteria > Alphaproteobacteria > Oecophyllibacter)
Derived from the reference map by orthology, which does not show that the pathway is active here.
Only part of this genome's gene assignments is listed here.
Class: Metabolism > Carbohydrate metabolism

Reactions:
* Pyruvate => (S)-2-Acetolactate. (S)-2-Acetolactate + CO2 <=> 2 Pyruvate (R00226, EC 2.2.1.6). Catalysed by acetolactate synthase I/II/III large subunit: alsS (E3E11_00905).
* (S)-2-Acetolactate => (R)-Acetoin. (S)-2-Acetolactate <=> (R)-Acetoin + CO2 (R02948, EC 4.1.1.5). Catalysed by acetolactate decarboxylase: budA (E3E11_00910).
